acetylene degradation in Minicystis rosea
Subsystem of Minicystis-rosea (paromita98/RECONSTRUCTION-OF-GENOME-SCALE-METABOLIC-MODEL), a genome-scale metabolic model of Minicystis rosea. It holds 21 reactions and 3 genes.

1. ATP:acetate phosphotransferase, EC 2.7.2.15, 2.7.2.1
   ATP + Acetate <-> ADP + Acetylphosphate  (cytosol)
   KEGG R00315; MetaNetX MNXR95269

2. acetyl-CoA:phosphate acetyltransferase, EC 2.3.1.8
   Phosphate + Acetyl-CoA <-> CoA + Acetylphosphate  (cytosol)
   KEGG R00230; MetaNetX MNXR103319

3. Ethanol:NAD+ oxidoreductase, EC 1.1.1.1
   NAD + Ethanol <-> H+ + NADH + Acetaldehyde  (cytosol)
   Genes: NZ_CP016211_1_3667514_3666414
   KEGG R00754; MetaNetX MNXR95725

4. acetaldehyde:NAD+ oxidoreductase (CoA-acetylating), EC 1.2.1.10
   NAD + CoA + Acetaldehyde <-> H+ + NADH + Acetyl-CoA  (cytosol)
   Genes: NZ_CP016211_1_5021312_5022634
   KEGG R00228; MetaNetX MNXR95210

5. Glycerol:NAD+ oxidoreductase, EC 1.1.1.21, 1.1.1.139
   NAD + Glycerol <-> H+ + NADH + D-Glyceraldehyde  (cytosol)
   Genes: NZ_CP016211_1_14617709_14618524 or NZ_CP016211_1_3667514_3666414
   KEGG R01036; MetaNetX MNXR95709

6. butanal:NAD+ oxidoreductase (CoA-acylating), EC 1.2.1.10
   NAD + CoA + Butanal <-> H+ + NADH + Butyryl-CoA  (cytosol)
   Genes: NZ_CP016211_1_5021312_5022634
   KEGG R01172; MetaNetX MNXR96320

7. Retinol:NAD+ oxidoreductase, EC 1.1.1.1
   NAD + Retinol <-> H+ + NADH + Retinal  (cytosol)
   Genes: NZ_CP016211_1_3667514_3666414
   KEGG R02124; MetaNetX MNXR103439

8. Propane-1,3-diol:NAD+ 1-oxidoreductase, EC 1.1.1.1
   H+ + NADH + Propanal <-> NAD + Optal  (cytosol)
   Genes: NZ_CP016211_1_3667514_3666414
   KEGG R02377; MetaNetX MNXR95727

9. Phenylethylalcohol:NAD+ oxidoreductase, EC 1.1.1.90
   NAD + 2-phenylethanol <-> H+ + NADH + alpha-Tolualdehyde  (cytosol)
   Genes: NZ_CP016211_1_3667514_3666414
   KEGG R02611; MetaNetX MNXR95722

10. 4-Hydroxyphenylethanol:NAD+ oxidoreductase, EC 1.1.1.90
   NAD + Tyrosol <-> H+ + NADH + 4-Hydroxyphenylacetaldehyde  (cytosol)
   Genes: NZ_CP016211_1_3667514_3666414
   KEGG R04304; MetaNetX MNXR108795

11. rxn03282, EC 1.1.1.1
   NAD + 5beta-Cholestane-3alpha,7alpha,26-triol <-> H+ + NADH + 3alpha,7alpha-Dihydroxy-5beta-cholestan-26-al  (cytosol)
   Genes: NZ_CP016211_1_3667514_3666414
   KEGG R04805; MetaNetX MNXR109129

12. 3,4-Dihydroxyphenylethyleneglycol:NAD+ oxidoreductase, EC 1.1.1.1
   NAD + 3,4-Dihydroxyphenylethyleneglycol <-> H+ + NADH + 3,4-Dihydroxymandelaldehyde  (cytosol)
   Genes: NZ_CP016211_1_3667514_3666414
   KEGG R04880; MetaNetX MNXR94833

13. 3-Methylbutanol:NAD(P) oxidoreductase, EC 1.1.1.1
   NAD + Isoamyl alcohol <-> H+ + NADH + 3-Methylbutanal  (cytosol)
   Genes: NZ_CP016211_1_3667514_3666414
   MetaNetX MNXR95720

14. 1-hydroxymethylnaphthalene:NAD+ oxidoreductase, EC 1.1.1.1
   NAD + 1-Naphthalenemethanol <-> H+ + NADH + 1-Naphthaldehyde  (cytosol)
   Genes: NZ_CP016211_1_3667514_3666414
   KEGG R06917; MetaNetX MNXR110642

15. (2-naphthyl)methanol:NAD+ oxidoreductase, EC 1.1.1.1
   NAD + (2-Naphthyl)methanol <-> H+ + NADH + 2-Naphthaldehyde  (cytosol)
   Genes: NZ_CP016211_1_3667514_3666414
   KEGG R06927; MetaNetX MNXR110652

16. Trichloroethanol:NAD+ oxidoreductase, EC 1.1.1.1
   H+ + NADH + Chloral hydrate -> H2O + NAD + Trichloroethanol  (cytosol)
   Genes: NZ_CP016211_1_3667514_3666414
   KEGG R07105; MetaNetX MNXR110813

17. alcophosphamide:NAD+ oxidoreductase, EC 1.1.1.1
   H+ + NADH + Aldophosphamide <-> NAD + Alcophosphamide  (cytosol)
   Genes: NZ_CP016211_1_3667514_3666414
   KEGG R08281; MetaNetX MNXR111836

18. 2-phenyl-1,3-propanediol monocarbamate:NAD+ oxidoreductase, EC 1.1.1.1
   NAD + 2-Phenyl-1,3-propanediol monocarbamate <-> H+ + NADH + 3-Carbamoyl-2-phenylpropionaldehyde  (cytosol)
   Genes: NZ_CP016211_1_3667514_3666414
   KEGG R08306; MetaNetX MNXR111858

19. 4-hydroxy-5-phenyltetrahydro-1,3-oxazin-2-one:NAD+ oxidoreductase, EC 1.1.1.1
   NAD + 4-Hydroxy-5-phenyltetrahydro-1,3-oxazin-2-one <-> H+ + NADH + 5-Phenyl-1,3-oxazinane-2,4-dione  (cytosol)
   Genes: NZ_CP016211_1_3667514_3666414
   KEGG R08310; MetaNetX MNXR111862

20. trans-3-Chloro-2-propene-1-ol:NAD+ oxidoreductase, EC 1.1.1.1
   NAD + trans-3-Chloro-2-propene-1-ol <-> H+ + NADH + 3-Chloroallyl aldehyde  (cytosol)
   Genes: NZ_CP016211_1_3667514_3666414
   KEGG R05233; MetaNetX MNXR109409

21. cis-3-Chloro-2-propene-1-ol:NAD+ oxidoreductase, EC 1.1.1.1
   NAD + cis-3-Chloro-2-propene-1-ol <-> H+ + NADH + cis-3-Chloroallyl aldehyde  (cytosol)
   Genes: NZ_CP016211_1_3667514_3666414
   KEGG R05234; MetaNetX MNXR109410